Organism: Sus scrofa

Receptors in cell-cell communication lists:
1. CD177: listed by ConnectomeDB2025; inferred from the human pair; PMID 34879110
2. CLEC1B: listed by ConnectomeDB2025; inferred from the human pair; PMID 25458834, 29853539

Ligand: PDPN